A KEGG organism pathway
Organism: Aminobacterium sp. MB27-C1 (Prokaryotes > Bacteria > Synergistota > Aminobacterium)
Genes are placed on KEGG's reference pathway by orthology. The organism may not use every step.

## Reaction sequence 1
(1) 3-Methyl-2-oxobutanoic acid + Acetyl-CoA => alpha-Isopropylmalate. alpha-Isopropylmalate + CoA <=> Acetyl-CoA + 3-Methyl-2-oxobutanoic acid + H2O (R01213, EC 2.3.3.13). Catalysed by 2-isopropylmalate synthase: RBH88_10375.
(2) alpha-Isopropylmalate <=> (2R,3S)-3-Isopropylmalate. alpha-Isopropylmalate <=> 2-Isopropylmaleate + H2O (R03968, EC 4.2.1.33). Catalysed by 3-isopropylmalate/(R)-2-methylmalate dehydratase large subunit: RBH88_00805, RBH88_10380; 3-isopropylmalate/(R)-2-methylmalate dehydratase small subunit: RBH88_10385. Then: (2R,3S)-3-Isopropylmalate <=> 2-Isopropylmaleate + H2O (R04001, EC 4.2.1.33). Catalysed by 3-isopropylmalate/(R)-2-methylmalate dehydratase large subunit: RBH88_00805, RBH88_10380; 3-isopropylmalate/(R)-2-methylmalate dehydratase small subunit: RBH88_10385.
(3) (2R,3S)-3-Isopropylmalate => 4-Methyl-2-oxopentanoate. (2R,3S)-3-Isopropylmalate + NAD+ <=> (2S)-2-Isopropyl-3-oxosuccinate + NADH + H+ (R04426, EC 1.1.1.85). Catalysed by 3-isopropylmalate dehydrogenase: RBH88_10390. Then: 4-Methyl-2-oxopentanoate + CO2 <=> (2S)-2-Isopropyl-3-oxosuccinate (R01652). Non-enzymatic.

## Reaction sequence 2 (genes listed for only part of it)
(1) Pyruvate => (R)-2-Methylmalate. Reaction R07399. No gene is listed for this step.
(2) (R)-2-Methylmalate => 2-Methylmaleate. (R)-2-Methylmalate <=> 2-Methylmaleate + H2O (R03896, EC 4.2.1.35). Catalysed by 3-isopropylmalate/(R)-2-methylmalate dehydratase large subunit: RBH88_00805, RBH88_10380; 3-isopropylmalate/(R)-2-methylmalate dehydratase small subunit: RBH88_10385.
(3) 2-Methylmaleate => D-erythro-3-Methylmalate. 2-Methylmaleate + H2O <=> D-erythro-3-Methylmalate (R03898, EC 4.2.1.35). Catalysed by 3-isopropylmalate/(R)-2-methylmalate dehydratase large subunit: RBH88_00805, RBH88_10380; 3-isopropylmalate/(R)-2-methylmalate dehydratase small subunit: RBH88_10385.
(4) D-erythro-3-Methylmalate => 2-Oxobutanoate. 2-Oxobutanoate + CO2 + NADH + H+ <=> D-erythro-3-Methylmalate + NAD+ (R00994, EC 1.1.1.85). Catalysed by 3-isopropylmalate dehydrogenase: RBH88_10390.

## Further reactions
* (R)-2,3-Dihydroxy-3-methylbutanoate => 3-Methyl-2-oxobutanoic acid. (R)-2,3-Dihydroxy-3-methylbutanoate <=> 3-Methyl-2-oxobutanoic acid + H2O (R04441, EC 4.2.1.9). Catalysed by dihydroxy-acid dehydratase: ilvD (RBH88_01160), ilvD (RBH88_11230).
* 3-Methyl-2-oxobutanoic acid => L-Valine. L-Valine + 2-Oxoglutarate <=> 3-Methyl-2-oxobutanoic acid + L-Glutamate (R01214, EC 2.6.1.42). Catalysed by branched-chain amino acid aminotransferase: RBH88_11480.
* (R)-2,3-Dihydroxy-3-methylpentanoate => (S)-3-Methyl-2-oxopentanoic acid. (R)-2,3-Dihydroxy-3-methylpentanoate <=> (S)-3-Methyl-2-oxopentanoic acid + H2O (R05070, EC 4.2.1.9). Catalysed by dihydroxy-acid dehydratase: ilvD.
* (S)-3-Methyl-2-oxopentanoic acid => L-Isoleucine. L-Isoleucine + 2-Oxoglutarate <=> (S)-3-Methyl-2-oxopentanoic acid + L-Glutamate (R02199, EC 2.6.1.42). Catalysed by branched-chain amino acid aminotransferase: RBH88_11480.
* L-Leucine <=> 4-Methyl-2-oxopentanoate. L-Leucine + 2-Oxoglutarate <=> 4-Methyl-2-oxopentanoate + L-Glutamate (R01090, EC 2.6.1.42). Catalysed by branched-chain amino acid aminotransferase: RBH88_11480.

The pathway described above: Valine, leucine and isoleucine biosynthesis - Aminobacterium sp. MB27-C1
KEGG pathway amiz00290
Class: Metabolism > Amino acid metabolism

## Modules complete in this genome
* Leucine biosynthesis, 2-oxoisovalerate => 2-oxoisocaproate (M00432)
